A KEGG organism pathway
Organism: Fulmarus glacialis (Northern fulmar) (Eukaryotes > Animals > Birds > other Neoaves)
Projected from a reference pathway through KEGG orthologs, so not all of it need apply to this organism.

Interactions and regulation (reference wiring, genes placed by orthology):
  Calcium cation activates CALML4 group (CALML4, 104070762 [CALM], 104072075 [CALM], 104077660 [CALM]).
  CALML4 group activates MYLK3/104075263 [MYLK]/104077649 [MYLK].
  MYLK3/104075263 [MYLK]/104077649 [MYLK] activates 104076692 [MYL9] by phosphorylation.
  AGT activates AGTR1.
  AGTR1 activates GNA11 and GNA12/GNA13.
  GNA11 activates PLA2G12A group (PLA2G12A, PLA2G12B, PLA2G1B, PLA2G4F, PLA2G6, 104072202 [PLA2G], 104074046 [PLA2G], 104076295 [PLA2G], 104076297 [PLA2G], 104084372 [PLA2G], 104070557 [PLA2G4], 104074814 [PLA2G4], 104080318 [PLA2G4], 104080320 [PLA2G4], 104080418 [PLA2G4], 104083875 [PLA2G4], 104083876 [PLA2G4], 104083877 [PLA2G4]) and PLCB1/PLCB2/PLCB4.
  PLA2G12A group activates Arachidonate.
  PLCB1/PLCB2/PLCB4 activates D-myo-Inositol 1,4,5-trisphosphate and Diacylglycerol.
  D-myo-Inositol 1,4,5-trisphosphate activates ITPR1/ITPR3.
  Diacylglycerol activates PRKCD group (PRKCD, PRKCE, PRKCH, 104075855 [PRKCA], 104080988 [PRKCQ]).
  PRKCD group activates BRAF/RAF1.
  BRAF/RAF1 activates MAP2K1/MAP2K2 by phosphorylation.
  MAP2K1/MAP2K2 activates 104077072 [ERK] by phosphorylation.
  104077072 [ERK] activates 104072478 [CALD1] by phosphorylation.
  GNA12/GNA13 activates 104075039 [AVPR1B] and ARHGEF12.
  104075039 [AVPR1B] activates GNA11.
  ARHGEF12 activates RHOA.
  RHOA activates ROCK2.
  ROCK2 inhibits PPP1CB/PPP1R12A/104071568 [PPP1C].
  PPP1CB/PPP1R12A/104071568 [PPP1C] inhibits 104076692 [MYL9] by dephosphorylation.
  L-Noradrenaline activates ADRA1A/ADRA1B/ADRA1D.
  ADRA1A/ADRA1B/ADRA1D activates GNA11 and GNA12/GNA13.
  20-HETE inhibits KCNU1/KCNMB1/KCNMB2.
  The complex of 104076692 [MYL9] + MYH10/MYH9/104076848 [MYH9s] binds ACTA2.
  EDN1/104075980 [EDN2] activates EDNRA.
  EDNRA activates GNA11 and GNA12/GNA13.
  Adenosine activates ADORA2A/ADORA2B.
  104070978 [CALC] activates RAMP3/104070028 [CALCRL].
  14,15-EET/11,12-EET/8,9-EET activates KCNU1/KCNMB1/KCNMB2.
  ADCY7/ADCY9 activates 3',5'-Cyclic AMP.
  3',5'-Cyclic AMP activates 104071103 [PKA].
  104071103 [PKA] activates KCNU1/KCNMB1/KCNMB2.
  104071103 [PKA] inhibits MYLK3/104075263 [MYLK]/104077649 [MYLK] and ITPR1/ITPR3.
  The complex of MYH10/MYH9/104076848 [MYH9s] + 104076692 [MYL9] dissociates from ACTA2.
  NPPC/104077232 [NPPC] activates 104082688 [NPR2].
  Nitric oxide activates GUCY1A1/104071205 [GUCY1B]/104082834 [GUCY1B].
  GUCY1A1/104071205 [GUCY1B]/104082834 [GUCY1B] activates 3',5'-Cyclic GMP.
  104070972 [MRVI1] inhibits ITPR1/ITPR3.

Genes:
  ADRA1A (104075786): alpha-1A adrenergic receptor [K04135]
  ADRA1B (104081010): alpha-1B adrenergic receptor [K04136]
  ADRA1D (104077201): alpha-1D adrenergic receptor [K04137]
  AGT (104073288): angiotensinogen [K09821]
  AGTR1 (104082616): type-1 angiotensin II receptor [K04166]
  EDN1 (104078015): endothelin-1 [K16366]
  104075980: endothelin-2-like [K16367]
  EDNRA (104072968): endothelin-1 receptor isoform X1 [K04197]
  104075039: LOW QUALITY PROTEIN: vasopressin V1b receptor-like [K04227]
  GNA11 (104071101): guanine nucleotide-binding protein subunit alpha-11 isoform X1 [K04635]
  PLA2G12A (104069373): group XIIA secretory phospholipase A2 [K01047; EC 3.1.1.4]
  104072202: group 10 secretory phospholipase A2-like [K01047; EC 3.1.1.4]
  PLA2G12B (104073260): group XIIB secretory phospholipase A2-like protein [K01047; EC 3.1.1.4]
  104074046: group IIE secretory phospholipase A2-like [K01047; EC 3.1.1.4]
  104076295: basic phospholipase A2 Cdr-13-like [K01047; EC 3.1.1.4]
  104076297: phospholipase A2, membrane associated-like [K01047; EC 3.1.1.4]
  PLA2G1B (104082508): phospholipase A2 [K01047; EC 3.1.1.4]
  104084372: group 10 secretory phospholipase A2-like [K01047; EC 3.1.1.4]
  104070557: cytosolic phospholipase A2 epsilon-like [K16342; EC 3.1.1.4]
  104074814: cytosolic phospholipase A2 beta-like [K16342; EC 3.1.1.4]
  PLA2G4F (104075116): cytosolic phospholipase A2 zeta isoform X1 [K16342; EC 3.1.1.4]
  104080318: cytosolic phospholipase A2 epsilon-like [K16342; EC 3.1.1.4]
  104080320: cytosolic phospholipase A2 epsilon-like [K16342; EC 3.1.1.4]
  104080418: cytosolic phospholipase A2-like [K16342; EC 3.1.1.4]
  104083875: cytosolic phospholipase A2 epsilon-like [K16342; EC 3.1.1.4]
  104083876: cytosolic phospholipase A2 epsilon-like [K16342; EC 3.1.1.4]
  104083877: cytosolic phospholipase A2 epsilon-like [K16342; EC 3.1.1.4]
  PLA2G6 (104077258): 85/88 kDa calcium-independent phospholipase A2 isoform X1 [K16343; EC 3.1.1.4]
  KCNU1 (104080796): LOW QUALITY PROTEIN: potassium channel subfamily U member 1 [K05274]
  KCNMB1 (104078467): calcium-activated potassium channel subunit beta-1 [K04937]
  KCNMB2 (104074178): calcium-activated potassium channel subunit beta-2 isoform X1 [K04938]
  104072796: voltage-dependent L-type calcium channel subunit alpha-1C [K04850]
  104074873: voltage-dependent L-type calcium channel subunit alpha-1D [K04851]
  CACNA1S (104071045): voltage-dependent L-type calcium channel subunit alpha-1S [K04857]
  104070762: calmodulin-alpha-like [K02183]
  104072075: calmodulin [K02183]
  104077660: calmodulin [K02183]
  CALML4 (104079147): calmodulin-like protein 4 [K02183]
  104075263: myosin light chain kinase, smooth muscle [K00907; EC 2.7.11.18]
  104077649: myosin light chain kinase 2, skeletal/cardiac muscle-like [K00907; EC 2.7.11.18]
  MYLK3 (104079246): myosin light chain kinase 3 [K00907; EC 2.7.11.18]
  104076692: myosin regulatory light polypeptide 9 isoform X1 [K12755]
  MYH10 (104073267): myosin-10 [K10352]
  104076848: LOW QUALITY PROTEIN: myosin-11-like [K10352]
  MYH9 (104081503): myosin-9 [K10352]
  PLCB1 (104076458): 1-phosphatidylinositol 4,5-bisphosphate phosphodiesterase beta-1 [K05858; EC 3.1.4.11]
  PLCB2 (104082028): 1-phosphatidylinositol 4,5-bisphosphate phosphodiesterase beta-2 [K05858; EC 3.1.4.11]
  PLCB4 (104083314): 1-phosphatidylinositol 4,5-bisphosphate phosphodiesterase beta-4 isoform X1 [K05858; EC 3.1.4.11]
  ITPR1 (104077337): inositol 1,4,5-trisphosphate receptor type 1 [K04958]
  ITPR3 (104076543): inositol 1,4,5-trisphosphate receptor type 3 [K04960]
  104075855: protein kinase C alpha type [K02677; EC 2.7.11.13]
  PRKCD (104083293): protein kinase C delta type isoform X1 [K06068; EC 2.7.11.13]
  PRKCE (104075887): protein kinase C epsilon type [K18050; EC 2.7.11.13]
  PRKCH (104073545): protein kinase C eta type [K18051; EC 2.7.11.13]
  104080988: protein kinase C theta type-like [K18052; EC 2.7.11.13]
  BRAF (104070516): serine/threonine-protein kinase B-raf isoform X1 [K04365; EC 2.7.11.1]
  RAF1 (104082216): RAF proto-oncogene serine/threonine-protein kinase isoform X1 [K04366; EC 2.7.11.1]
  MAP2K1 (104081857): dual specificity mitogen-activated protein kinase kinase 1 [K04368; EC 2.7.12.2]
  MAP2K2 (104074202): dual specificity mitogen-activated protein kinase kinase 2 [K04369; EC 2.7.12.2]
  104077072: mitogen-activated protein kinase 1 [K04371; EC 2.7.11.24]
  104072478: LOW QUALITY PROTEIN: caldesmon-like [K12327]
  ACTA2 (104075734): actin, aortic smooth muscle isoform X1 [K12313]
  104071568: LOW QUALITY PROTEIN: serine/threonine-protein phosphatase PP1-gamma catalytic subunit-like [K06269; EC 3.1.3.16]
  PPP1CB (104083411): serine/threonine-protein phosphatase PP1-beta catalytic subunit [K06269; EC 3.1.3.16]
  PPP1R12A (104084417): protein phosphatase 1 regulatory subunit 12A isoform X1 [K06270]
  GNA12 (104071699): LOW QUALITY PROTEIN: guanine nucleotide-binding protein subunit alpha-12 [K04346]
  GNA13 (104070701): guanine nucleotide-binding protein subunit alpha-13 [K04639]
  ARHGEF12 (104073002): rho guanine nucleotide exchange factor 12 [K07532]
  RHOA (104080538): transforming protein RhoA [K04513]
  ROCK2 (104084359): rho-associated protein kinase 2 [K17388; EC 2.7.11.39]
  ADORA2A (104080593): adenosine receptor A2a [K04266]
  ADORA2B (104076070): adenosine receptor A2b [K04267]
  104070978: calcitonin isoform X1 [K12332]
  104070028: calcitonin gene-related peptide type 1 receptor-like [K04577]
  RAMP3 (104080372): receptor activity-modifying protein 3 [K08449]
  ADCY7 (104077549): adenylate cyclase type 7 [K08047; EC 4.6.1.1]
  ADCY9 (104073483): adenylate cyclase type 9 [K08049; EC 4.6.1.1]
  104071103: cAMP-dependent protein kinase catalytic subunit beta [K04345; EC 2.7.11.11]
  104078241: natriuretic peptides A [K12334]
  NPPC (104069731): C-type natriuretic peptide [K12336]
  104077232: C-type natriuretic peptide 2-like [K12336]
  104082688: atrial natriuretic peptide receptor 1-like [K12324; EC 4.6.1.2]
  104070972: protein MRVI1-like [K12337]
  GUCY1A1 (104071057): guanylate cyclase soluble subunit alpha-3 [K12318; EC 4.6.1.2]
  104071205: guanylate cyclase soluble subunit beta-1-like [K12319; EC 4.6.1.2]
  104082834: LOW QUALITY PROTEIN: guanylate cyclase soluble subunit beta-2-like [K12319; EC 4.6.1.2]

Name of this pathway: Vascular smooth muscle contraction - Fulmarus glacialis (Northern fulmar)
KEGG pathway fga04270
Class: Organismal Systems > Circulatory system
